Organism: Drosophila melanogaster
EC: 2.8.1.7
Copies in the complex: 2

## Function
Catalyzes the removal of elemental sulfur from cysteine to produce alanine. It supplies the inorganic sulfur for iron-sulfur (Fe-S) clusters (By similarity).

## Reactions catalysed
Selenocysteine => L-Alanine + Hydrogen selenide

Enzyme or complex: Selenocysteine lyase (Probable cysteine desulfurase, mitochondrial, CG12264, UniProt Q9VKD4)